Organism: Streptomyces adustus. Proteins placed by automatic annotation (unreviewed entries).

Other members. Genes: efp (FNH09_45785, A0A5N8VSM5)

Pathway: polypeptide chain elongation (protein biosynthesis) in Streptomyces adustus.
